A KEGG organism pathway
Organism: Rhodococcus rhodochrous (Prokaryotes > Bacteria > Actinomycetota > Rhodococcus)
The steps and any description are KEGG's general ones. This genome's genes are matched to them by orthology.

[Reactions]
L-Selenocysteine => L-Alanine + Hydrogen selenide. L-Selenocysteine + Reduced acceptor <=> Hydrogen selenide + L-Alanine + Acceptor (R03599, EC 4.4.1.16). Catalysed by cysteine desulfurase / selenocysteine lyase: egtE (4535765_01113), sufS_2 (4535765_02237).
Hydrogen selenide => Selenophosphoric acid. ATP + Hydrogen selenide + H2O <=> AMP + Selenophosphoric acid + Orthophosphate (R03595, EC 2.7.9.3). Catalysed by selenide, water dikinase: selD (4535765_01778).
L-Seryl-tRNA(Sec) + Selenophosphoric acid => L-Selenocysteinyl-tRNA(Sec). L-Seryl-tRNA(Sec) + Selenophosphoric acid <=> L-Selenocysteinyl-tRNA(Sec) + Orthophosphate (R08219, EC 2.9.1.1). Catalysed by L-seryl-tRNA(Ser) seleniumtransferase: selA (4535765_01780).
Selenate => Adenylyl selenate. ATP + Selenate <=> Diphosphate + Adenylyl selenate (R04929, EC 2.7.7.4). Catalysed by bifunctional enzyme CysN/CysC: cysNC_1 (4535765_01671); sulfate adenylyltransferase subunit 1: cysNC_2 (4535765_03116); sulfate adenylyltransferase subunit 2: cysD_1 (4535765_01670), cysD_2 (4535765_03115).
Se-Methyl-L-selenocysteine => Methaneselenol. Se-Methyl-L-selenocysteine + H2O <=> Pyruvate + Ammonia + Methaneselenol (R09366, EC 4.4.1.1). Catalysed by cystathionine gamma-lyase: mdeA_1 (4535765_03144).
L-Selenocysteine => L-Selenocystathionine. O-Phosphorylhomoserine + L-Selenocysteine <=> L-Selenocystathionine + Orthophosphate (R04944, EC 2.5.1.48). Catalysed by cystathionine gamma-synthase: metB (4535765_01157).
L-Selenocystathionine => Selenohomocysteine. L-Selenocystathionine + H2O <=> Selenohomocysteine + Ammonia + Pyruvate (R04941, EC 4.4.1.13). Catalysed by cysteine-S-conjugate beta-lyase: patB (4535765_04152).
Selenohomocysteine => L-Selenomethionine. Selenohomocysteine + 5-Methyltetrahydropteroyltri-L-glutamate <=> L-Selenomethionine + Tetrahydropteroyltri-L-glutamate (R09365, EC 2.1.1.13, 2.1.1.14). Catalysed by 5-methyltetrahydrofolate--homocysteine methyltransferase: metH (4535765_02601); 5-methyltetrahydropteroyltriglutamate--homocysteine methyltransferase: metE1 (4535765_03764), metE (4535765_03910), 4535765_03911.
L-Selenomethionine => Methaneselenol. L-Selenomethionine + H2O <=> Methaneselenol + Ammonia + 2-Oxobutanoate (R04770, EC 4.4.1.1). Catalysed by cystathionine gamma-lyase: mdeA_1.
L-Selenomethionine => Selenomethionyl-tRNA(Met). ATP + L-Selenomethionine + tRNA(Met) <=> AMP + Diphosphate + Selenomethionyl-tRNA(Met) (R04773, EC 6.1.1.10). Catalysed by methionyl-tRNA synthetase: metS1 (4535765_01088).
L-Selenocysteine => L-Selenocystathionine. O-Succinyl-L-homoserine + L-Selenocysteine <=> L-Selenocystathionine + Succinate (R04946, EC 2.5.1.48). Catalysed by cystathionine gamma-synthase: metB.
Selenate => Selenite. Selenite + H2O + Ferricytochrome c <=> Selenate + Ferrocytochrome c (R07229, EC 1.97.1.9). Catalysed by putative selenate reductase molybdopterin-binding subunit: mop (4535765_01293).
Selenite => Hydrogen selenide. Hydrogen selenide + 3 NADP+ + 3 H2O <=> Selenite + 3 NADPH + 5 H+ (R03596, EC 1.8.1.9). Catalysed by thioredoxin reductase (NADPH): trxB_1 (4535765_00002).
Methylselenic acid => Methaneselenol. 2 NADPH + 2 H+ + Methylselenic acid <=> 2 NADP+ + 2 H2O + Methaneselenol (R09372, EC 1.8.1.9). Catalysed by thioredoxin reductase (NADPH): trxB_1.

[Compounds on the reference map, across all species]
Protein; L-Alanine; Hydrogen selenide; Dimethyl selenide; Selenophosphoric acid; L-Selenomethionine; Selenomethionyl-tRNA(Met); Selenite; Adenylyl selenate; L-Selenocysteine; Se-Methyl-L-selenocysteine; Se-Methylselenomethionine; gamma-Glutamyl-Se-methylselenocysteine; Selenate; Selenohomocysteine; L-Selenocystathionine; Methaneselenol; L-Seryl-tRNA(Sec); L-Selenocysteinyl-tRNA(Sec); O-Phosphoseryl-tRNA(Sec); Selenodiglutathione; Glutathioselenol; Trimethylselenonium; 1-Methylseleno-N-acetyl-D-galactosamine; Methylselenic acid; Methylselenopyruvate; Methylselenocysteine Se-oxide

The pathway described above: Selenocompound metabolism - Rhodococcus rhodochrous
KEGG pathway rrt00450
Class: Metabolism > Metabolism of other amino acids
